Vancomycin resistance - Desulfobaculum bizertense
KEGG pathway pbiz01502
Organism: Desulfobaculum bizertense (Prokaryotes > Bacteria > Thermodesulfobacteriota > Desulfobaculum)
Derived from the reference map by orthology, which does not show that the pathway is active here.
Class: Human Diseases > Drug resistance: antimicrobial

## Genes
  LWC08_05945: D-alanine--D-alanine ligase [K01921; EC 6.3.2.4]
  alr (LWC08_05780): alanine racemase [K01775; EC 5.1.1.1]
  LWC08_09260: UDP-N-acetylmuramoyl-tripeptide--D-alanyl-D-alanine ligase [K01929; EC 6.3.2.10]
  mraY (LWC08_09255): phospho-N-acetylmuramoyl-pentapeptide-transferase [K01000; EC 2.7.8.13]
  murG (LWC08_09240): undecaprenyldiphospho-muramoylpentapeptide beta-N-acetylglucosaminyltransferase [K02563; EC 2.4.1.227]
